Carbon fixation pathways in prokaryotes - Aeromicrobium wangtongii
KEGG pathway awn00720
Organism: Aeromicrobium wangtongii (Prokaryotes > Bacteria > Actinomycetota > Aeromicrobium)
The steps and any description are KEGG's general ones. This genome's genes are matched to them by orthology.
Class: Metabolism > Energy metabolism

Reductive citrate cycle (Arnon-Buchanan cycle) (module M00173, partly present):
1. Acetyl-CoA => Pyruvate. Reaction R01196 or R10866. No gene is listed for this step.
2. Pyruvate => Phosphoenolpyruvate. ATP + Pyruvate + Orthophosphate <=> AMP + Phosphoenolpyruvate + Diphosphate (R00206, EC 2.7.9.1). Catalysed by pyruvate, orthophosphate dikinase: NQV15_07685.
3. Phosphoenolpyruvate => Oxaloacetate. Orthophosphate + Oxaloacetate <=> H2O + Phosphoenolpyruvate + CO2 (R00345, EC 4.1.1.31). Catalysed by phosphoenolpyruvate carboxylase: ppc (NQV15_00660).
- Alternative to steps 2-3: Pyruvate => Oxaloacetate. ATP + Pyruvate + HCO3- <=> ADP + Orthophosphate + Oxaloacetate (R00344, EC 6.4.1.1). Catalysed by pyruvate carboxylase: NQV15_16890.
4. Oxaloacetate => (S)-Malate. (S)-Malate + NAD+ <=> Oxaloacetate + NADH + H+ (R00342, EC 1.1.1.37). Catalysed by malate dehydrogenase: NQV15_14565.
5. (S)-Malate <=> Fumarate. (S)-Malate <=> Fumarate + H2O (R01082, EC 4.2.1.2). Catalysed by fumarate hydratase, class II: NQV15_04075.
6. Fumarate <=> Succinate. Quinone + Succinate <=> Hydroquinone + Fumarate (R02164, EC 1.3.5.1). Catalysed by succinate dehydrogenase flavoprotein subunit: NQV15_14490; succinate dehydrogenase iron-sulfur subunit: NQV15_14485.
7. Succinate => Succinyl-CoA. ATP + Succinate + CoA <=> ADP + Orthophosphate + Succinyl-CoA (R00405, EC 6.2.1.5). Catalysed by succinyl-CoA synthetase alpha subunit: sucD (NQV15_14610); succinyl-CoA synthetase beta subunit: sucC (NQV15_14615).
8. Succinyl-CoA => 2-Oxoglutarate. Reaction R01197. No gene is listed for this step.
9. 2-Oxoglutarate => Isocitrate. Isocitrate + NADP+ <=> 2-Oxoglutarate + CO2 + NADPH + H+ (R00267, EC 1.1.1.42). Catalysed by isocitrate dehydrogenase: NQV15_14560.
10. Isocitrate => cis-Aconitate. Isocitrate <=> cis-Aconitate + H2O (R01900, EC 4.2.1.3). Catalysed by aconitate hydratase: NQV15_07825.
11. cis-Aconitate => Citrate. Citrate <=> cis-Aconitate + H2O (R01325, EC 4.2.1.3). Catalysed by aconitate hydratase: NQV15_07825.
12. Citrate => (3S)-Citryl-CoA. Reaction R01322. No gene is listed for this step.
13. (3S)-Citryl-CoA => Oxaloacetate + Acetyl-CoA. Reaction R00354. No gene is listed for this step.

Further reactions:
- Acetyl-CoA => Malonyl-CoA. ATP + Acetyl-CoA + HCO3- <=> ADP + Orthophosphate + Malonyl-CoA (R00742, EC 6.4.1.2). Catalysed by acetyl-CoA carboxylase, biotin carboxylase subunit: NQV15_07645, NQV15_07760.
- (S)-Methylmalonyl-CoA => (R)-Methylmalonyl-CoA. (R)-Methylmalonyl-CoA <=> (S)-Methylmalonyl-CoA (R02765, EC 5.1.99.1). Catalysed by methylmalonyl-CoA/ethylmalonyl-CoA epimerase: mce (NQV15_13020).
- (R)-Methylmalonyl-CoA <=> Succinyl-CoA (R00833, EC 5.4.99.2). Catalysed by methylmalonyl-CoA mutase: NQV15_02955, scpA (NQV15_02960); methylmalonyl-CoA mutase, C-terminal domain: NQV15_14620.
- L-Malyl-CoA <=> Acetyl-CoA + Glyoxylate (R00473, EC 4.1.3.24). Catalysed by malyl-CoA/(S)-citramalyl-CoA lyase: NQV15_05020.
- Propanoyl-CoA => L-erythro-3-Methylmalyl-CoA. Propanoyl-CoA + Glyoxylate <=> L-erythro-3-Methylmalyl-CoA (R00934, EC 4.1.3.24). Catalysed by malyl-CoA/(S)-citramalyl-CoA lyase: NQV15_05020.
- L-erythro-3-Methylmalyl-CoA => 2-Methylfumaryl-CoA. L-erythro-3-Methylmalyl-CoA <=> 2-Methylfumaryl-CoA + H2O (R05076, EC 4.2.1.148). Catalysed by 2-methylfumaryl-CoA hydratase: NQV15_13930.
- (3S)-Citramalyl-CoA <=> Acetyl-CoA + Pyruvate (R00237, EC 4.1.3.25). Catalysed by malyl-CoA/(S)-citramalyl-CoA lyase: NQV15_05020.
- Acetoacetyl-CoA => Acetyl-CoA. 2 Acetyl-CoA <=> CoA + Acetoacetyl-CoA (R00238, EC 2.3.1.9). Catalysed by acetyl-CoA C-acetyltransferase: NQV15_05180, NQV15_08300, NQV15_13015, NQV15_16220, NQV15_16770, NQV15_16855, NQV15_16860, NQV15_17165, NQV15_17695.
- 10-Formyltetrahydrofolate => 5,10-Methenyltetrahydrofolate. 5,10-Methenyltetrahydrofolate + H2O <=> 10-Formyltetrahydrofolate + H+ (R01655, EC 3.5.4.9). Catalysed by methylenetetrahydrofolate dehydrogenase (NADP+) / methenyltetrahydrofolate cyclohydrolase: NQV15_14575.
- 5,10-Methenyltetrahydrofolate => 5,10-Methylenetetrahydrofolate. 5,10-Methylenetetrahydrofolate + NADP+ <=> 5,10-Methenyltetrahydrofolate + NADPH (R01220, EC 1.5.1.5). Catalysed by methylenetetrahydrofolate dehydrogenase (NADP+) / methenyltetrahydrofolate cyclohydrolase: NQV15_14575.
- 5,10-Methylenetetrahydrofolate => 5-Methyltetrahydrofolate. 5-Methyltetrahydrofolate + NAD+ <=> 5,10-Methylenetetrahydrofolate + NADH + H+ (R07168, EC 1.5.1.54). Catalysed by methylenetetrahydrofolate reductase (NADH): metF (NQV15_06870).
- Acetate => Acetyl-CoA. ATP + Acetate + CoA <=> AMP + Diphosphate + Acetyl-CoA (R00235, EC 6.2.1.1). Catalysed by acetyl-CoA synthetase: acs (NQV15_01305), NQV15_08760.
